Gut microbiome atlas model msp_0199: Pentose phosphate pathway
Organism: Muribaculaceae bacterium sp6 (metagenomic species pangenome msp_0199)
12 reactions.
The model file names no subsystems; reactions are grouped by the subsystem or pathway that their identifiers have in BiGG, VMH, KEGG or MetaCyc, so a group may be only a fragment of its pathway.

1. ATP:D-ribose 5-phosphotransferase, EC 2.7.1.15
   ATP + D-Ribose => ADP + ribose-5-phosphate  (cytosol)

2. ATP:D-ribose-5-phosphate pyrophosphotransferase, EC 2.7.6.1
   ATP + ribose-5-phosphate => AMP + PRPP  (cytosol)

3. D-Ribose-5-phosphate ketol-isomerase, EC 5.3.1.6
   ribose-5-phosphate <=> D-Ribulose5-phosphate  (cytosol)

4. D-Ribulose-5-phosphate 3-epimerase, EC 5.1.3.1
   D-Ribulose5-phosphate <=> D-Xylulose5-phosphate  (cytosol)

5. D-Ribose 1,5-phosphomutase, EC 5.4.2.2, 5.4.2.7
   Ribose 1-phosphate <=> ribose-5-phosphate  (cytosol)

6. 2-Deoxy-D-ribose-5-phosphate acetaldehyde-lyase, EC 4.1.2.4
   deoxyribose-5-phosphate <=> Acetaldehyde + Glyceraldehyde3-phosphate  (cytosol)

7. Sedoheptulose-7-phosphate:D-glyceraldehyde-3-phosphate, EC 2.2.1.1
   Glyceraldehyde3-phosphate + Sedoheptulose7-phosphate => ribose-5-phosphate + D-Xylulose5-phosphate  (cytosol)

8. D-Glucono-1,5-lactone lactonohydrolase, EC 3.1.1.17
   H2O + Gluconolactone => H+ + GLCN  (cytosol)

9. D-gluconate:NADP+ oxidoreductase, EC 1.1.1.215
   NADPH + H+ + 2-Dehydro-D-gluconate => NADP + GLCN  (cytosol)

10. 6-Phospho-D-glucono-1,5-lactone lactonohydrolase, EC 3.1.1.31
   H2O + 6-phospho-D-glucono-1-5-lactone => H+ + 6-Phospho-D-gluconate  (cytosol)

11. Deoxyribokinase, EC 2.7.1.15
   ADP + deoxyribose-5-phosphate <=> ATP + Thyminose  (cytosol)

12. glycerate kinase, EC 2.7.1.31
   ATP + Glycerate => ADP + 2-Phospho-D-glycerate  (cytosol)